Type VII secretion system in Psychroserpens ponticola MSW6

Genome GCF_023556315.2 (Bacteroidota); 1 of 11 orthologous groups present.

- EccA, AAA family ATPase, includes type VII secretion system ATPase EccA (COG1223): MUN68_RS07425 (WP_249994547.1, 653 aa)
Not found in this genome: EccB (COG6049), EccC (COG6062), EccE (COG6050), EspE (COG6052), EspF (COG6053), EspG (COG6054), EspH (COG6055), EspJ (COG6056), EspK (COG6057), EssA (COG6051)
